A KEGG organism pathway
Organism: Diaphorobacter ruginosibacter (Prokaryotes > Bacteria > Betaproteobacteria > Diaphorobacter)
Derived from the reference map by orthology, which does not show that the pathway is active here.
Only part of this genome's gene assignments is listed here.

[Interactions and regulation (reference wiring, genes placed by orthology)]
- Orthophosphate is linked to phoR (relation type not given).
- phoR activates phoB by phosphorylation.
- creC activates creB by phosphorylation.
- ntrC induces expression of glnA.
- H9K76_01720 [mcp] activates H9K76_22770 [cheB] by phosphorylation.
- H9K76_22770 [cheB] inhibits H9K76_01720 [mcp] by demethylation.
- H9K76_22760 [cheR] activates H9K76_01720 [mcp] by methylation.

[Genes]
- ccoN (H9K76_16005): cytochrome c oxidase cbb3-type subunit I [K00404; EC 7.1.1.9]
- ccoO (H9K76_16000): cytochrome c oxidase cbb3-type subunit II [K00405]
- ccoP (H9K76_15990): cytochrome c oxidase cbb3-type subunit III [K00406]
- H9K76_15995: cbb3-type cytochrome c oxidase subunit 3 [K00407]
- petA (H9K76_04670): ubiquinol-cytochrome c reductase iron-sulfur subunit [K00411; EC 7.1.1.8]
- cydX (H9K76_07230): cytochrome bd-I ubiquinol oxidase subunit X [K00424; EC 7.1.1.7]
- H9K76_07220: cytochrome ubiquinol oxidase subunit I [K00425; EC 7.1.1.7]
- cydB (H9K76_07225): cytochrome bd ubiquinol oxidase subunit II [K00426; EC 7.1.1.7]
- cydB (H9K76_08415): cytochrome bd ubiquinol oxidase subunit II [K00426; EC 7.1.1.7]
- H9K76_22760: methyltransferase domain-containing protein [K00575; EC 2.1.1.80]
- H9K76_03425: acetyl-CoA acetyltransferase [K00626; EC 2.3.1.9]
- H9K76_09115: thiolase family protein [K00626; EC 2.3.1.9]
- H9K76_10085: acetyl-CoA C-acyltransferase [K00626; EC 2.3.1.9]
- H9K76_10670: acetyl-CoA C-acyltransferase family protein [K00626; EC 2.3.1.9]
- H9K76_11290: acetyl-CoA C-acetyltransferase [K00626; EC 2.3.1.9]
- H9K76_12480: acetyl-CoA acetyltransferase [K00626; EC 2.3.1.9]
- H9K76_12755: acetyl-CoA C-acyltransferase [K00626; EC 2.3.1.9]
- H9K76_15635: acetyl-CoA C-acetyltransferase [K00626; EC 2.3.1.9]
- H9K76_20020: acetyl-CoA C-acyltransferase [K00626; EC 2.3.1.9]
- H9K76_12070: [protein-PII] uridylyltransferase [K00990; EC 2.7.7.59]
- H9K76_19280: alkaline phosphatase D family protein [K01113; EC 3.1.3.1]
- kdpA (H9K76_03100): potassium-transporting ATPase potassium-binding subunit [K01546]
- kdpB (H9K76_03110): potassium-transporting ATPase ATP-binding subunit [K01547; EC 7.2.2.6]
- kdpC (H9K76_03105): potassium-transporting ATPase KdpC subunit [K01548]
- wecB (H9K76_12335): UDP-N-acetylglucosamine 2-epimerase (non-hydrolysing) [K01791; EC 5.1.3.14]
- glnA (H9K76_16525): type I glutamate--ammonia ligase [K01915; EC 6.3.1.2]
- pstS (H9K76_08710): phosphate transport system substrate-binding protein [K02040]
- dnaA (H9K76_20835): chromosomal replication initiator protein DnaA [K02313]
- H9K76_01720: HAMP domain-containing protein [K03406]
- H9K76_22770: chemotaxis response regulator protein-glutamate methylesterase [K03412; EC 3.1.1.61, 3.5.1.44]
- H9K76_22610: type II asparaginase [K05597; EC 3.5.1.38]
- uraH (H9K76_16920): hydroxyisourate hydrolase [K07127; EC 3.5.2.17]
- uraH (H9K76_19085): hydroxyisourate hydrolase [K07127; EC 3.5.2.17]
- msrP (H9K76_03825): methionine sulfoxide reductase catalytic subunit [K07147; EC 1.8.-.-]
- H9K76_14615: FecR domain-containing protein [K07165]
- phoR (H9K76_08740): two-component system, OmpR family, phosphate regulon sensor histidine kinase PhoR [K07636; EC 2.7.13.3]
- creC (H9K76_00745): two-component system, OmpR family, sensor histidine kinase CreC [K07641; EC 2.7.13.3]
- phoB (H9K76_08735): two-component system, OmpR family, phosphate regulon response regulator PhoB [K07657]
- ompR (H9K76_15770): two-component system, OmpR family, phosphate regulon response regulator OmpR [K07659]
- creB (H9K76_00750): two-component system, OmpR family, catabolic regulation response regulator CreB [K07663]
- ntrC (H9K76_16510): two-component system, NtrC family, nitrogen regulation response regulator GlnG [K07712]
- H9K76_15065: tripartite tricarboxylate transporter TctB family protein [K07794]
- H9K76_09775: cytochrome c family protein [K08738]
- H9K76_16255: TRAP transporter substrate-binding protein [K11688]
- H9K76_07395: HAMP domain-containing histidine kinase [K15011; EC 2.7.13.3]
- H9K76_13450: sigma-70 family RNA polymerase sigma factor [K23514]
- H9K76_09055: low molecular weight phosphotyrosine protein phosphatase [K25307; EC 3.1.3.48]

Name of this pathway: Two-component system - Diaphorobacter ruginosibacter
KEGG pathway drg02020
Class: Environmental Information Processing > Signal transduction

Two-component signal transduction systems enable bacteria to sense, respond, and adapt to changes in their environment or in their intracellular state. Each two-component system consists of a sensor protein-histidine kinase (HK) and a response regulator (RR). In the prototypical two-component pathway, the sensor HK phosphorylates its own conserved His residue in response to a signal(s) in the environment. Subsequently, the phosphoryl group of HK is transferred onto a specific Asp residue on the RR. The activated RR can then effect changes in cellular physiology, often by regulating gene expression. Two-component pathways thus often enable cells to sense and respond to stimuli by inducing changes in transcription.
